Organism: Zea mays CML228
Source: MaizeGDB_E2P2_CML228 E2P2 pathway table (computationally predicted pathway/genome database)

Steps:
1. H2O + D-myo-inositol (1,4,5)-trisphosphate => D-myo-inositol (1,4)-bisphosphate + phosphate (EC 3.1.3.56)
   enzyme: inositol-polyphosphate 5-phosphatase, encoded by Zm00022ab103040, Zm00022ab298970, Zm00022ab312570, Zm00022ab323440
2. D-myo-inositol (1,4)-bisphosphate + H2O => phosphate + 1D-myo-inositol 4-monophosphate (EC 3.1.3.57)
   enzyme: inositol-1,4-bisphosphate 1-phosphatase, encoded by Zm00022ab330070
3. 1D-myo-inositol 4-monophosphate + H2O => myo-inositol + phosphate (EC 3.1.3.25)
   enzyme: inositol-phosphate phosphatase, encoded by Zm00022ab050050, Zm00022ab210000, Zm00022ab339270

Genes (8): Zm00022ab103040, Zm00022ab298970, Zm00022ab312570, Zm00022ab323440, Zm00022ab330070, Zm00022ab050050, Zm00022ab210000, Zm00022ab339270

The pathway described above is: D-myo-inositol (1,4,5)-trisphosphate degradation

Identifier: PWY-6363
Pathway class: Cyclitol Degradation
Linked pathways: myo-inositol -> 3-phosphoinositide biosynthesis -> D-myo-inositol (1,4,5)-trisphosphate biosynthesis; D-myo-inositol (1,4,5)-trisphosphate -> D-myo-inositol (1,4,5)-trisphosphate biosynthesis
Evidence in the reference record: computational

Summary (from the reference record of this pathway):
Summary from MetaCyc: D-myo-inositol (1,4,5)-trisphosphate is a secondary messenger molecule used in signal transduction and lipid signaling in eukaryotic cells. It mediates the biological response of a large number of hormones and neurotransmitters in target cells by regulating calcium release from intracellular stores. D-myo-inositol (1,4,5)-trisphosphate is synthesized by hydrolysis of phosphatidylinositol 4,5-bisphosphate (PIP2), a phospholipid that is located in the plasma membrane, by the action of phospholipase C, as described in D-myo-inositol (1,4,5)-trisphosphate biosynthesis. Once formed, the levels of D-myo-inositol (1,4,5)-trisphosphate are tightly regulated by two mechanisms. In the first mechanism, which is described in this pathway, the compound is dephosphorylated in three successive steps, via D-myo-inositol (1,4)-bisphosphate and 1D-myo-inositol 4-monophosphate [PMID 6285891, 6095097], providing myo-inositol that can be recycled to the plasma membrane as posphatidylinositol. In the second mechanism, D-myo-inositol (1,4,5)-trisphosphate is phosphorylated further to generate additional phosphoinositol compounds, many of which play key roles in various cellular processes (see D-myo-inositol (1,3,4)-trisphosphate biosynthesis).
